A KEGG organism pathway
Organism: Candidatus Nitrosopumilus sediminis (Prokaryotes > Archaea > Nitrososphaerota > Nitrosopumilus)
Projected from a reference pathway through KEGG orthologs, so not all of it need apply to this organism.

Reaction sequence 1:
1) Pyruvate => (S)-2-Acetolactate. (S)-2-Acetolactate + CO2 <=> 2 Pyruvate (R00226, EC 2.2.1.6). Catalysed by acetolactate synthase I/II/III large subunit: NSED_06270; acetolactate synthase I/III small subunit: NSED_06265.
2) (S)-2-Acetolactate <=> 3-Hydroxy-3-methyl-2-oxobutanoic acid (R05071, EC 1.1.1.86). Catalysed by ketol-acid reductoisomerase: NSED_05520.
3) 3-Hydroxy-3-methyl-2-oxobutanoic acid <=> (R)-2,3-Dihydroxy-3-methylbutanoate. (R)-2,3-Dihydroxy-3-methylbutanoate + NADP+ <=> 3-Hydroxy-3-methyl-2-oxobutanoic acid + NADPH + H+ (R04440, EC 1.1.1.86). Catalysed by ketol-acid reductoisomerase: NSED_05520.
- Alternative to steps 2-3: (S)-2-Acetolactate => (R)-2,3-Dihydroxy-3-methylbutanoate. (R)-2,3-Dihydroxy-3-methylbutanoate + NADP+ <=> (S)-2-Acetolactate + NADPH + H+ (R04439, EC 1.1.1.86). Catalysed by ketol-acid reductoisomerase: NSED_05520.
4) (R)-2,3-Dihydroxy-3-methylbutanoate => 3-Methyl-2-oxobutanoic acid. (R)-2,3-Dihydroxy-3-methylbutanoate <=> 3-Methyl-2-oxobutanoic acid + H2O (R04441, EC 4.2.1.9). Catalysed by dihydroxy-acid dehydratase: NSED_04970.
5) 3-Methyl-2-oxobutanoic acid => L-Valine. L-Valine + 2-Oxoglutarate <=> 3-Methyl-2-oxobutanoic acid + L-Glutamate (R01214, EC 2.6.1.42). Catalysed by branched-chain amino acid aminotransferase: NSED_00435, NSED_01155.
6) New starting compound: 2-Oxobutanoate => (S)-2-Aceto-2-hydroxybutanoate. Pyruvate + 2-Oxobutanoate <=> (S)-2-Aceto-2-hydroxybutanoate + CO2 (R08648, EC 2.2.1.6). Catalysed by acetolactate synthase I/II/III large subunit: NSED_06270; acetolactate synthase I/III small subunit: NSED_06265.
7) (S)-2-Aceto-2-hydroxybutanoate <=> (R)-3-Hydroxy-3-methyl-2-oxopentanoate (R05069, EC 1.1.1.86). Catalysed by ketol-acid reductoisomerase: NSED_05520.
8) (R)-3-Hydroxy-3-methyl-2-oxopentanoate <=> (R)-2,3-Dihydroxy-3-methylpentanoate. (R)-2,3-Dihydroxy-3-methylpentanoate + NADP+ <=> (R)-3-Hydroxy-3-methyl-2-oxopentanoate + NADPH + H+ (R05068, EC 1.1.1.86). Catalysed by ketol-acid reductoisomerase: NSED_05520.
9) (R)-2,3-Dihydroxy-3-methylpentanoate => (S)-3-Methyl-2-oxopentanoic acid. (R)-2,3-Dihydroxy-3-methylpentanoate <=> (S)-3-Methyl-2-oxopentanoic acid + H2O (R05070, EC 4.2.1.9). Catalysed by dihydroxy-acid dehydratase: NSED_04970.
10) (S)-3-Methyl-2-oxopentanoic acid => L-Isoleucine. L-Isoleucine + 2-Oxoglutarate <=> (S)-3-Methyl-2-oxopentanoic acid + L-Glutamate (R02199, EC 2.6.1.42). Catalysed by branched-chain amino acid aminotransferase: NSED_00435, NSED_01155.

Reaction sequence 2:
1) 3-Methyl-2-oxobutanoic acid + Acetyl-CoA => alpha-Isopropylmalate. alpha-Isopropylmalate + CoA <=> Acetyl-CoA + 3-Methyl-2-oxobutanoic acid + H2O (R01213, EC 2.3.3.13). Catalysed by 2-isopropylmalate synthase: NSED_06260.
2) alpha-Isopropylmalate <=> (2R,3S)-3-Isopropylmalate. alpha-Isopropylmalate <=> 2-Isopropylmaleate + H2O (R03968, EC 4.2.1.33). Catalysed by 3-isopropylmalate/(R)-2-methylmalate dehydratase large subunit: NSED_02185, NSED_02195; 3-isopropylmalate/(R)-2-methylmalate dehydratase small subunit: NSED_02200, NSED_02190. Then: (2R,3S)-3-Isopropylmalate <=> 2-Isopropylmaleate + H2O (R04001, EC 4.2.1.33). Catalysed by 3-isopropylmalate/(R)-2-methylmalate dehydratase large subunit: NSED_02185, NSED_02195; 3-isopropylmalate/(R)-2-methylmalate dehydratase small subunit: NSED_02200, NSED_02190.
3) (2R,3S)-3-Isopropylmalate => 4-Methyl-2-oxopentanoate. (2R,3S)-3-Isopropylmalate + NAD+ <=> (2S)-2-Isopropyl-3-oxosuccinate + NADH + H+ (R04426, EC 1.1.1.85). Catalysed by 3-isopropylmalate dehydrogenase: NSED_06255. Then: 4-Methyl-2-oxopentanoate + CO2 <=> (2S)-2-Isopropyl-3-oxosuccinate (R01652). Non-enzymatic.

Reaction sequence 3 (genes listed for only part of it):
1) Pyruvate => (R)-2-Methylmalate. Reaction R07399. No gene is listed for this step.
2) (R)-2-Methylmalate => 2-Methylmaleate. (R)-2-Methylmalate <=> 2-Methylmaleate + H2O (R03896, EC 4.2.1.35). Catalysed by 3-isopropylmalate/(R)-2-methylmalate dehydratase large subunit: NSED_02185, NSED_02195; 3-isopropylmalate/(R)-2-methylmalate dehydratase small subunit: NSED_02200, NSED_02190.
3) 2-Methylmaleate => D-erythro-3-Methylmalate. 2-Methylmaleate + H2O <=> D-erythro-3-Methylmalate (R03898, EC 4.2.1.35). Catalysed by 3-isopropylmalate/(R)-2-methylmalate dehydratase large subunit: NSED_02185, NSED_02195; 3-isopropylmalate/(R)-2-methylmalate dehydratase small subunit: NSED_02200, NSED_02190.
4) D-erythro-3-Methylmalate => 2-Oxobutanoate. 2-Oxobutanoate + CO2 + NADH + H+ <=> D-erythro-3-Methylmalate + NAD+ (R00994, EC 1.1.1.85). Catalysed by 3-isopropylmalate dehydrogenase: NSED_06255.

Further reactions:
- L-Threonine => 2-Oxobutanoate. L-Threonine <=> 2-Oxobutanoate + Ammonia (R00996, EC 4.3.1.19). Catalysed by threonine dehydratase: NSED_04675.
- 3-Methyl-2-oxobutanoic acid <=> L-Valine. L-Valine + Pyruvate <=> 3-Methyl-2-oxobutanoic acid + L-Alanine (R01215, EC 2.6.1.66). Catalysed by alanine-synthesizing transaminase: NSED_00360.
- L-Leucine <=> 4-Methyl-2-oxopentanoate. L-Leucine + 2-Oxoglutarate <=> 4-Methyl-2-oxopentanoate + L-Glutamate (R01090, EC 2.6.1.42). Catalysed by branched-chain amino acid aminotransferase: NSED_00435, NSED_01155.

The pathway described above: Valine, leucine and isoleucine biosynthesis - Candidatus Nitrosopumilus sediminis
KEGG pathway nir00290
Class: Metabolism > Amino acid metabolism

Modules complete in this genome:
- Valine/isoleucine biosynthesis, pyruvate => valine / 2-oxobutanoate => isoleucine (M00019)
- Isoleucine biosynthesis, threonine => 2-oxobutanoate => isoleucine (M00570)
- Leucine biosynthesis, 2-oxoisovalerate => 2-oxoisocaproate (M00432)
